Type VIII secretion system in Pelagibacterium halotolerans B2

Genome GCF_000230555.1 (Alphaproteobacteria); 1 of 4 orthologous groups present.

- CsgA, Curli fimbriae curlin subunit, CsgA/CsgB family (COG6058): KKY_RS03070 (WP_014129829.1, 144 aa)
Not found in this genome: CsgC (COG6059), CsgE (COG6060), CsgF (COG6061)
